Pasteurella multocida 20N
=========================

Carbohydrate-active enzymes of this genome, by CAZy family (locus or protein name [GenBank protein]).
Taxonomy ID: 747
Lineage: cellular organisms; Bacteria; Pseudomonadati; Pseudomonadota; Gammaproteobacteria; Pasteurellales; Pasteurellaceae; Pasteurella
Glycoside Hydrolases (GH) in 15 proteins; GlycosylTransferases (GT) in 36 proteins; Carbohydrate Esterases (CE) in 2 proteins; Carbohydrate-Binding Modules (CBM) in 5 proteins

GH3 (1): DB278_07135 [AWB53306.1]
GH13 (1): DB278_06805 (TreC) [AWB53242.1]
GH23 (3): DB278_00650 [AWB52096.1]; DB278_07015 [AWB53282.1]; DB278_03750 [AWB54000.1]
GH24 (1): DB278_02035 [AWB52351.1]
GH32 (1): DB278_06060 [AWB53102.1]
GH33 (2): DB278_09675 [AWB53779.1]; DB278_01270 [AWB52208.1]
GH77 (1): DB278_10280 (MalQ) [AWB53894.1]
GH102 (1): DB278_00855 [AWB52136.1]
GH103 (1): DB278_10420 [AWB53921.1]
GHnc (1): DB278_03095 (MltG) [AWB52548.1]
GT2 (6): DB278_10425 [AWB54036.1]; DB278_02310 [AWB52397.1]; DB278_04515 [AWB52812.1]; DB278_10430 [AWB53922.1]; DB278_03815 [AWB52675.1]; DB278_09080 [AWB53673.1]
GT2+GT2 (1): DB278_09090 [AWB53675.1]
GT4 (3): DB278_01300 [AWB52214.1]; DB278_02300 [AWB52395.1]; DB278_01320 [AWB52218.1]
GT5 (1): DB278_10260 [AWB53890.1]
GT8 (1): DB278_02305 [AWB52396.1]
GT9 (5): DB278_06035 [AWB53097.1]; DB278_02330 [AWB52401.1]; DB278_03835 [AWB52679.1]; DB278_03875 [AWB52687.1]; DB278_06040 (WaaF) [AWB53098.1]
GT19 (1): DB278_06675 [AWB54015.1]
GT25 (3): DB278_10440 [AWB53924.1]; DB278_02315 [AWB52398.1]; DB278_02325 [AWB52400.1]
GT28 (1): DB278_07510 (MurG) [AWB53377.1]
GT30 (1): DB278_03820 [AWB52676.1]
GT32 (1): DB278_02210 [AWB52378.1]
GT35 (1): DB278_10255 [AWB53889.1]
GT51 (4): DB278_00030 (MrcB) [AWB51979.1]; DB278_02765 [AWB52485.1]; DB278_00660 [AWB52098.1]; DB278_09780 (PbpC) [AWB53798.1]
GT52 (1): DB278_10445 [AWB53925.1]
GT80 (1): DB278_07745 [AWB53424.1]
GT107+GT107 (1): DB278_09100 [AWB53677.1]
GT119 (2): DB278_06435 [AWB53175.1]; DB278_07505 (FtsW) [AWB53376.1]
GT121 (1): DB278_06130 [AWB54012.1]
GT129 (1): DB278_10435 [AWB53923.1]
CE9 (1): DB278_08550 [AWB53573.1]
CE11 (1): DB278_07540 (LpxC) [AWB53383.1]
CBM48+GH13 (2): DB278_10275 [AWB53893.1]; DB278_10270 (GlgX) [AWB53892.1]
CBM50 (1): DB278_06560 [AWB53197.1]
CBM50+CBM50 (2): DB278_08395 [AWB53545.1]; DB278_04255 [AWB52762.1]